Organism: Allium sativum
Source: MapMan bin assignment (PLAZA 5.0)

Genes assigned to this bin (3):
- Asa4G05018
- Asa7G00311
- Asa7G05023

MapMan bin: Protein biosynthesis > ribosome biogenesis > small ribosomal subunit (SSU) > SSU processome > pre-40S ribosomal subunit nuclear assembly > assembly factor (UTP11)
Identifier: 17.1.3.2.1.12
Parent bin: Protein biosynthesis > ribosome biogenesis > small ribosomal subunit (SSU) > SSU processome > pre-40S ribosomal subunit nuclear assembly
